Ether lipid biosynthesis in Canis lupus familiaris

Class: Glycerolipid metabolism. Proteins placed by automatic annotation (unreviewed entries).

Member: alkylglycerone-phosphate synthase (EC 2.5.1.26). Genes: AGPS (A0A8I3P1N3)
  a long chain fatty alcohol + a 1-acylglycerone 3-phosphate = a 1-O-alkylglycerone 3-phosphate + a long-chain fatty acid + H(+) [RHEA:36171]
Member: alkylglycerone-phosphate synthase (EC 2.5.1.26). Genes: AGPS (A0A8I3S1P4)
  a long chain fatty alcohol + a 1-acylglycerone 3-phosphate = a 1-O-alkylglycerone 3-phosphate + a long-chain fatty acid + H(+) [RHEA:36171]
  1-hexadecanoylglycerone 3-phosphate + hexadecan-1-ol = 1-O-hexadecylglycerone 3-phosphate + hexadecanoate + H(+) [RHEA:40659]
  1-hexadecanoylglycerone 3-phosphate + a long-chain fatty acid = a 1-acylglycerone 3-phosphate + hexadecanoate [RHEA:40727]
Member: alkylglycerone-phosphate synthase (EC 2.5.1.26). Genes: AGPS (A0A8I3PH88)
  a long chain fatty alcohol + a 1-acylglycerone 3-phosphate = a 1-O-alkylglycerone 3-phosphate + a long-chain fatty acid + H(+) [RHEA:36171]
  1-hexadecanoylglycerone 3-phosphate + a long-chain fatty acid = a 1-acylglycerone 3-phosphate + hexadecanoate [RHEA:40727]
  1-hexadecanoylglycerone 3-phosphate + hexadecan-1-ol = 1-O-hexadecylglycerone 3-phosphate + hexadecanoate + H(+) [RHEA:40659]
